Target: Pld1
Organism: Rattus norvegicus (translated from human by orthology)
Identifier: P70496
Protein name: Phospholipase D1

Regulation collected from pathway and interaction resources:
1. Phosphorylation at Ser2 by Prkca [HPRD, KEA, NCI-PID, PhosphoSite, SIGNOR; PMID 10441128, 12429840, 9989263]; Prkca [PhosphoSite]
2. Phosphorylation at Thr147 by Prkca [HPRD, KEA, NCI-PID, PhosphoSite, REACH, SIGNOR; PMID 10441128, 17570479, 12429840, 22609963, 9989263]; Prkca [PhosphoSite, SIGNOR; PMID 10441128]
3. Phosphorylation at Ser561 by Prkca [HPRD, KEA, NCI-PID, PhosphoSite, SIGNOR; PMID 10441128, 17570479, 12429840, 9989263]; Prkca [PhosphoSite, SIGNOR; PMID 10441128]